L-fucose degradation in Paenibacillus mucilaginosus 3016

Class: Carbohydrate degradation. Proteins placed by automatic annotation (unreviewed entries).

Sub-pathway: L-lactaldehyde and glycerone phosphate from L-fucose
Step 1 of 3: L-fucose isomerase (EC 5.3.1.25). Genes: fucI (PM3016_4109, H6NK38)
  L-fucose = L-fuculose [RHEA:17233]
